A KEGG organism pathway
Organism: Haliaeetus leucocephalus (bald eagle) (Eukaryotes > Animals > Birds > Accipitriformes)
Projected from a reference pathway through KEGG orthologs, so not all of it need apply to this organism.
Only part of this genome's gene assignments is listed here.

[Interactions and regulation (reference wiring, genes placed by orthology)]
* CLDN18 group (CLDN18, CLDN2, CLDN11, CLDN1, CLDN16, CLDN12, CLDN10, CLDN14, CLDN34, CLDN5, CLDN20, CLDN4, CLDN3, CLDN23, 104832194 [CLDN], 104833374 [CLDN], 104837979 [CLDN], 104842745 [CLDN], 104842765 [CLDN]) binds CLDN18 group.
* OCLN binds OCLN.
* F11R binds F11R and ITGB2.
* NECTIN3 binds NECTIN1.
* CD80 activates CD28, CTLA4 and CD274.
* CD86 activates CD28 and CTLA4.
* ICOSLG activates 104830450 [ICOS], CD28 and CTLA4.
* VSIR activates IGSF11.
* CD274 activates CD80.
* F11R binds JAM2 and JAM3.
* JAM3 binds JAM2 and JAM3.
* JAM2 binds JAM2 and JAM3.
* ESAM binds ESAM.
* CDH5 binds CDH5.
* JAM3 binds ITGB2.
* CDH2 activates CDH2.
* NCAM2/NCAM1 binds NCAM2/NCAM1.
* CADM1 binds CADM1.
* NEGR1 binds NEGR1.
* NFASC binds the complex of CNTNAP1 + CNTN1.
* CNTN2 binds the complex of CNTNAP2 + CNTN2.
* NECTIN1 activates NECTIN1.
* CDH1 activates CDH1.
* 104833319 [MHC2] activates 104831770 [CD4].
* CD274 activates PDCD1.
* CD40 binds CD40LG.
* PECAM1 binds PECAM1.
* CD99 binds CD99.
* JAM2 binds the complex of ITGB1 + ITGA4.
* LRRC4C activates NTNG1.
* LRRC4 activates NTNG2.
* LRRC4B activates PTPRF.
* MPZ binds MPZ.
* CDH1 binds CDH1.
* CDH2 binds CDH2.
* 104843241 [PDCD1LG2] activates PDCD1.
* ALCAM binds CD6.
* CD40LG activates CD40.
* CD28 activates CD80.
* JAM3 binds ITGB2.
* 104840168 [SELP] binds SELPLG.
* SELPLG activates 104840168 [SELP] and SELE.
* SELE binds GLG1.
* MADCAM1 binds ITGA4.
* NRXN1/NRXN3/104834893 [NRXN] activates NLGN3/NLGN1/NLGN4X.
* PTPRS binds SLITRK1 group (SLITRK1, SLITRK2, SLITRK5, SLITRK6).
* PTPRD binds SLITRK3.
* ITGB2 activates CD226.
* PECAM1 activates PECAM1.
* CNTN1 activates NRCAM.
* NCAM2/NCAM1 activates NCAM2/NCAM1.
* CADM3 binds CADM3.
* PTPRM binds PTPRM.
* NFASC binds the complex of CNTNAP1 + CNTN1.
* CDH3 binds CDH3.
* CNTN2 binds CNTN2.
* CNTN2 binds the complex of CNTNAP2 + CNTN2.
* CDH4 activates CDH4.
* CDH15 binds CDH15.

[Genes]
* CD40 (104833147): tumor necrosis factor receptor superfamily member 5 [K03160]
* CD40LG (104834828): tumor necrosis factor ligand superfamily member 5 [K03161]
* CD80 (104831821): CD80 antigen [K05412]
* CD86 (104831738): CD86 antigen [K05413]
* CDH1 (104839403): cadherin 1, type 1, E-cadherin [K05689]
* PTPRM (104842484): receptor-type tyrosine-protein phosphatase mu [K05693; EC 3.1.3.48]
* PTPRF (104841082): receptor-type tyrosine-protein phosphatase F [K05695; EC 3.1.3.48]
* ITGB1 (104828960): integrin beta 1 [K05719]
* NECTIN1 (104840483): poliovirus receptor-related protein 1 [K06081]
* CLDN18 (104827871): claudin [K06087]
* 104832194: claudin [K06087]
* CLDN2 (104832632): claudin [K06087]
* 104833374: claudin [K06087]
* CLDN11 (104835085): claudin [K06087]
* CLDN1 (104835184): claudin [K06087]
* CLDN16 (104835185): claudin [K06087]
* CLDN12 (104835839): claudin [K06087]
* 104837979: claudin [K06087]
* CLDN10 (104838515): claudin [K06087]
* CLDN14 (104839813): claudin [K06087]
* CLDN34 (104840583): claudin [K06087]
* CLDN5 (104840612): claudin [K06087]
* CLDN20 (104840709): claudin [K06087]
* 104842745: claudin [K06087]
* 104842765: claudin [K06087]
* CLDN4 (104843149): claudin [K06087]
* CLDN3 (104843150): claudin [K06087]
* CLDN23 (104843286): claudin [K06087]
* OCLN (104829114): occludin [K06088]
* F11R (104831378): junctional adhesion molecule 1 [K06089]
* SDC1 (104833259): syndecan 1 [K06257]
* CD2 (104831589): T-cell surface glycoprotein CD2 [K06449]
* 104831770: T-cell surface glycoprotein CD4 [K06454]
* CD6 (104829854): T-cell surface glycoprotein CD6 [K06456]
* CD8A (104838223): T-cell surface glycoprotein CD8 alpha chain [K06458]
* CD8B (104838234): T-cell surface glycoprotein CD8 beta chain [K06459]
* ITGB2 (104831416): integrin beta 2 [K06464]
* CD28 (104830469): CD28 antigen [K06470]
* PECAM1 (104838730): platelet endothelial cell adhesion molecule isoform X1 [K06471]
* CD34 (104838994): CD34 antigen [K06474]
* PTPRC (104829269): receptor-type tyrosine-protein phosphatase C [K06478; EC 3.1.3.48]
* ITGA4 (104832881): integrin alpha 4 [K06483]
* ITGA6 (104831266): integrin alpha 6 [K06485]
* ITGAV (104841535): integrin alpha V [K06487]
* NCAM2 (104832322): neural cell adhesion molecule 2 [K06491]
* NCAM1 (104836493): neural cell adhesion molecule 1 [K06491]
* SELE (104840593): selectin, endothelial cell [K06494]
* 104840168: P-selectin-like isoform X1 [K06496]
* CD99 (104839865): CD99 antigen [K06520]
* CDH5 (104842648): cadherin 5, type 2, VE-cadherin [K06533]
* CTLA4 (104830461): cytotoxic T-lymphocyte-associated protein 4 [K06538]
* SELPLG (104840846): selectin P ligand [K06544]
* ALCAM (104831629): activated leukocyte cell adhesion molecule [K06547]
* SIGLEC1 (104840123): sialoadhesin [K06548]
* CD226 (104841572): CD226 antigen [K06567]
* ITGA8 (104828778): integrin alpha 8 [K06584]
* ITGA9 (104840685): integrin alpha 9 [K06585]
* ITGB8 (104838080): integrin beta 8 [K06591]
* NECTIN3 (104831618): poliovirus receptor-related protein 3 [K06592]
* 104843241: programmed cell death 1 ligand 2 [K06708]
* ICOSLG (104839833): inducible T-cell co-stimulator ligand [K06710]
* 104830450: inducible T-cell co-stimulator [K06713]
* JAM2 (104842756): junctional adhesion molecule 2 [K06735]
* CDH2 (104836028): cadherin 2, type 1, N-cadherin [K06736]
* PDCD1 (104835229): programmed cell death protein 1 [K06744]
* CD274 (104843229): programmed cell death 1 ligand 1 [K06745]
* CD276 (104834679): immune costimulatory protein B7-H3 [K06746]
* VTCN1 (104831862): immune costimulatory protein B7-H4 [K06747]
* 104833319: class II histocompatibility antigen, B-L beta chain-like [K06752]
* NRCAM (104835838): neuronal cell adhesion molecule [K06756]
* NFASC (104839302): neurofascin [K06757]
* CNTN1 (104835840): contactin 1 [K06759]
* CNTN2 (104839260): contactin 2 [K06760]
* NEO1 (104834362): neogenin [K06766]
* MPZ (104831351): myelin protein zero [K06770]
* NEGR1 (104828058): neuronal growth regulator 1 [K06775]
* PTPRD (104843238): receptor-type tyrosine-protein phosphatase delta [K06777; EC 3.1.3.48]
* PTPRS (104828516): receptor-type tyrosine-protein phosphatase S [K06778; EC 3.1.3.48]
* MADCAM1 (104829151): mucosal vascular addressin cell adhesion molecule 1 [K06779]
* CADM3 (104831390): cell adhesion molecule 3 [K06780]
* CADM1 (104836477): cell adhesion molecule 1 [K06781]
* JAM3 (104840461): junctional adhesion molecule 3 [K06785]
* ESAM (104840503): endothelial cell adhesion molecule [K06787]
* CXADR (104831809): coxsackievirus and adenovirus receptor [K06788]
* IGSF11 (104831690): immunoglobulin superfamily, member 11 [K06791]
* VCAN (104838355): versican core protein [K06793]
* CDH3 (104839326): cadherin 3, type 1, P-cadherin [K06796]
* CDH4 (104833196): cadherin 4, type 1, R-cadherin [K06797]
* CDH15 (104839419): cadherin 15, M-cadherin [K06809]
* GLG1 (104842696): Golgi apparatus protein 1 [K06816]
* 104834893: neurexin [K07377]
* NRXN1 (104838175): neurexin [K07377]
* NRXN3 (104841840): neurexin [K07377]
* NLGN3 (104830425): neuroligin [K07378]
* NLGN1 (104835097): neuroligin [K07378]
* NLGN4X (104839858): neuroligin [K07378]
* CNTNAP1 (104843048): contactin-associated protein 1 [K07379]
* CNTNAP2 (104840684): contactin-associated protein-like 2 [K07380]
* NTNG1 (104830889): netrin-G1 [K07522]
* LRRC4C (104843209): netrin-G1 ligand [K07523]
* SDC3 (104837331): syndecan 3 [K16337]
* SDC4 (104833141): syndecan 4 [K16338]
* LRRC4 (104830856): netrin-G2 ligand [K16351]
* NTNG2 (104833887): netrin-G2 [K16359]
* LRRC4B (104836600): netrin-G3 ligand [K16360]
* VSIR (104839573): V-type immunoglobulin domain-containing suppressor of T-cell activation [K23268]
* SLITRK1 (104832321): SLIT and NTRK-like protein 1 [K25832]
* SLITRK2 (104832640): SLIT and NTRK-like protein 2 [K25833]
* SLITRK3 (104835194): SLIT and NTRK-like protein 3 [K25834]
* SLITRK5 (104840532): SLIT and NTRK-like protein 5 [K25836]
* SLITRK6 (104840531): SLIT and NTRK-like protein 6 [K25837]

This pathway is Cell adhesion molecules - Haliaeetus leucocephalus (bald eagle).
KEGG pathway hle04514
Class: Environmental Information Processing > Signaling molecules and interaction
